Carbon fixation pathways in prokaryotes - Mycolicibacterium monacense
KEGG pathway mmon00720
Organism: Mycolicibacterium monacense (Prokaryotes > Bacteria > Actinomycetota > Mycolicibacterium)
Derived from the reference map by orthology, which does not show that the pathway is active here.
Class: Metabolism > Energy metabolism

[Phosphate acetyltransferase-acetate kinase pathway, acetyl-CoA => acetate (module M00579, complete in this genome)]
(1) Acetyl-CoA <=> Acetyl phosphate. Acetyl-CoA + Orthophosphate <=> CoA + Acetyl phosphate (R00230, EC 2.3.1.8). Catalysed by phosphate acetyltransferase: EWR22_02850.
(2) Acetyl phosphate <=> Acetate. ATP + Acetate <=> ADP + Acetyl phosphate (R00315, EC 2.7.2.1). Catalysed by acetate kinase: EWR22_02855.

[Reductive citrate cycle (Arnon-Buchanan cycle) (module M00173, partly present)]
(1) Acetyl-CoA => Pyruvate. 2 Reduced ferredoxin + Acetyl-CoA + CO2 + 2 H+ <=> 2 Oxidized ferredoxin + Pyruvate + CoA (R01196, EC 1.2.7.1, 1.2.7.11). Catalysed by 2-oxoglutarate/2-oxoacid ferredoxin oxidoreductase subunit alpha: EWR22_18405; 2-oxoglutarate/2-oxoacid ferredoxin oxidoreductase subunit beta: EWR22_18400; pyruvate-ferredoxin/flavodoxin oxidoreductase: nifJ (EWR22_26290). Alternatively: Pyruvate + CoA + Oxidized flavodoxin <=> Acetyl-CoA + CO2 + Reduced flavodoxin (R10866, EC 1.2.8.1). Catalysed by pyruvate-ferredoxin/flavodoxin oxidoreductase: nifJ.
(2) Pyruvate => Phosphoenolpyruvate. ATP + Pyruvate + H2O <=> AMP + Phosphoenolpyruvate + Orthophosphate (R00199, EC 2.7.9.2). Catalysed by pyruvate, water dikinase: EWR22_17620. Alternatively: ATP + Pyruvate + Orthophosphate <=> AMP + Phosphoenolpyruvate + Diphosphate (R00206, EC 2.7.9.1). Catalysed by pyruvate, orthophosphate dikinase: EWR22_21045.
(3) Phosphoenolpyruvate => Oxaloacetate. Orthophosphate + Oxaloacetate <=> H2O + Phosphoenolpyruvate + CO2 (R00345, EC 4.1.1.31). Catalysed by phosphoenolpyruvate carboxylase: EWR22_12255.
Alternative to steps 2-3: Pyruvate => Oxaloacetate. ATP + Pyruvate + HCO3- <=> ADP + Orthophosphate + Oxaloacetate (R00344, EC 6.4.1.1). Catalysed by pyruvate carboxylase: EWR22_09870.
(4) Oxaloacetate => (S)-Malate. Reaction R00342. No gene is listed for this step.
(5) (S)-Malate <=> Fumarate. (S)-Malate <=> Fumarate + H2O (R01082, EC 4.2.1.2). Catalysed by fumarate hydratase, class II: EWR22_22320.
(6) Fumarate <=> Succinate. Quinone + Succinate <=> Hydroquinone + Fumarate (R02164, EC 1.3.5.1). Catalysed by succinate dehydrogenase flavoprotein subunit: EWR22_01360, EWR22_06505, EWR22_08340; succinate dehydrogenase iron-sulfur subunit: EWR22_01355, EWR22_06500; succinate dehydrogenase cytochrome b subunit: sdhC (EWR22_06515); succinate dehydrogenase membrane anchor subunit: EWR22_06510.
(7) Succinate => Succinyl-CoA. ATP + Succinate + CoA <=> ADP + Orthophosphate + Succinyl-CoA (R00405, EC 6.2.1.5). Catalysed by succinyl-CoA synthetase alpha subunit: sucD (EWR22_23375); succinyl-CoA synthetase beta subunit: EWR22_23380.
(8) Succinyl-CoA => 2-Oxoglutarate. 2 Reduced ferredoxin + Succinyl-CoA + CO2 + 2 H+ <=> 2 Oxidized ferredoxin + 2-Oxoglutarate + CoA (R01197, EC 1.2.7.11, 1.2.7.3). Catalysed by 2-oxoglutarate/2-oxoacid ferredoxin oxidoreductase subunit alpha: EWR22_18405; 2-oxoglutarate/2-oxoacid ferredoxin oxidoreductase subunit beta: EWR22_18400.
(9) 2-Oxoglutarate => Isocitrate. Isocitrate + NADP+ <=> 2-Oxoglutarate + CO2 + NADPH + H+ (R00267, EC 1.1.1.42). Catalysed by isocitrate dehydrogenase: EWR22_06415.
(10) Isocitrate => cis-Aconitate. Isocitrate <=> cis-Aconitate + H2O (R01900, EC 4.2.1.3). Catalysed by aconitate hydratase: acnA (EWR22_12445).
(11) cis-Aconitate => Citrate. Citrate <=> cis-Aconitate + H2O (R01325, EC 4.2.1.3). Catalysed by aconitate hydratase: acnA.
(12) Citrate => (3S)-Citryl-CoA. Reaction R01322. No gene is listed for this step.
(13) (3S)-Citryl-CoA => Oxaloacetate + Acetyl-CoA. Reaction R00354. No gene is listed for this step.

[Further reactions]
Acetyl-CoA => Malonyl-CoA. ATP + Acetyl-CoA + HCO3- <=> ADP + Orthophosphate + Malonyl-CoA (R00742, EC 6.4.1.2). Catalysed by acetyl-CoA carboxylase biotin carboxyl carrier protein: EWR22_07330.
(S)-Methylmalonyl-CoA => (R)-Methylmalonyl-CoA. (R)-Methylmalonyl-CoA <=> (S)-Methylmalonyl-CoA (R02765, EC 5.1.99.1). Catalysed by methylmalonyl-CoA/ethylmalonyl-CoA epimerase: mce (EWR22_19785).
(R)-Methylmalonyl-CoA <=> Succinyl-CoA (R00833, EC 5.4.99.2). Catalysed by methylmalonyl-CoA mutase: EWR22_16485, mutA (EWR22_16490); methylmalonyl-CoA mutase, N-terminal domain: EWR22_19580; methylmalonyl-CoA mutase, C-terminal domain: EWR22_19575.
2-Methylfumaryl-CoA <=> 3-Methylfumaryl-CoA (R09283, EC 5.4.1.3). Catalysed by 2-methylfumaryl-CoA isomerase: EWR22_10040.
Acetoacetyl-CoA => Acetyl-CoA. 2 Acetyl-CoA <=> CoA + Acetoacetyl-CoA (R00238, EC 2.3.1.16, 2.3.1.9). Catalysed by acetyl-CoA C-acetyltransferase: EWR22_01305, EWR22_07720, EWR22_08930, EWR22_08985, EWR22_09035, EWR22_14815, EWR22_16370, EWR22_19520, EWR22_19780, EWR22_21100, EWR22_21305, EWR22_22470, EWR22_23370, EWR22_24335, EWR22_25070.
10-Formyltetrahydrofolate => 5,10-Methenyltetrahydrofolate. 5,10-Methenyltetrahydrofolate + H2O <=> 10-Formyltetrahydrofolate + H+ (R01655, EC 3.5.4.9). Catalysed by methylenetetrahydrofolate dehydrogenase (NADP+) / methenyltetrahydrofolate cyclohydrolase: EWR22_06390.
5,10-Methenyltetrahydrofolate => 5,10-Methylenetetrahydrofolate. 5,10-Methylenetetrahydrofolate + NADP+ <=> 5,10-Methenyltetrahydrofolate + NADPH (R01220, EC 1.5.1.5). Catalysed by methylenetetrahydrofolate dehydrogenase (NADP+) / methenyltetrahydrofolate cyclohydrolase: EWR22_06390.
Acetate => Acetyl-CoA. ATP + Acetate + CoA <=> AMP + Diphosphate + Acetyl-CoA (R00235, EC 6.2.1.1). Catalysed by acetyl-CoA synthetase: EWR22_24050, acs (EWR22_25990).

[Modules complete in this genome]
Phosphate acetyltransferase-acetate kinase pathway, acetyl-CoA => acetate (M00579)
